Organism: Homo sapiens

Predicted complexes listed under this subunit:
- STK16, [this subunit] [hu.MAP2]
- LRRC57, [this subunit] [hu.MAP2]
- DENND4C, [this subunit] [hu.MAP3]
- AVPI1, DENND4C, [this subunit] [hu.MAP3]

Subunit: MACIR